MapMan bin: RNA biosynthesis > transcriptional regulation > bZIP  transcription factor superfamily > TGA transcription factor activity
Species: Oryza alta
Database: MapMan bin assignment (PLAZA 5.0)
Identifier: 15.5.4.4
Parent bin: RNA biosynthesis > transcriptional regulation > bZIP  transcription factor superfamily
Child terms with annotated genes: RNA biosynthesis > transcriptional regulation > bZIP  transcription factor superfamily > TGA transcription factor activity > transcription factor (TGA) (32); RNA biosynthesis > transcriptional regulation > bZIP  transcription factor superfamily > TGA transcription factor activity > transcriptional co-activator (BOP) (6)

RNA biosynthesis > transcriptional regulation > bZIP  transcription factor superfamily > TGA transcription factor activity > transcription factor (TGA) (32):
- GWHGAZTO097034
- GWHGAZTO016974
- GWHGAZTO086766
- GWHGAZTO045686
- GWHGAZTO005571
- GWHGAZTO081294
- GWHGAZTO068718
- GWHGAZTO031694
- GWHGAZTO057911
- GWHGAZTO050547
- GWHGAZTO062680
- GWHGAZTO040084
- GWHGAZTO037938
- GWHGAZTO010491
- GWHGAZTO052052
- GWHGAZTO073927
- GWHGAZTO035511
- GWHGAZTO093135
- GWHGAZTO088381
- GWHGAZTO093746
- GWHGAZTO084423
- GWHGAZTO065657
- GWHGAZTO058388
- GWHGAZTO039643
- GWHGAZTO046931
- GWHGAZTO006085
- GWHGAZTO084008
- GWHGAZTO054484
- GWHGAZTO023737
- GWHGAZTO098476
- GWHGAZTO013734
- GWHGAZTO035090

RNA biosynthesis > transcriptional regulation > bZIP  transcription factor superfamily > TGA transcription factor activity > transcriptional co-activator (BOP) (6):
GWHGAZTO006918 GWHGAZTO010388 GWHGAZTO013633 GWHGAZTO059258 GWHGAZTO062594 GWHGAZTO065563
